Entner-Doudoroff pathway in Microbulbifer thermotolerans

Class: Carbohydrate metabolism. Proteins placed by automatic annotation (unreviewed entries).

Member: phosphogluconate dehydratase (EC 4.2.1.12). Genes: edd (A3224_04780, A0A143HKG9)
  6-phospho-D-gluconate = 2-dehydro-3-deoxy-6-phospho-D-gluconate + H2O [RHEA:17277]
